A KEGG organism pathway
Organism: Neisseria sicca (Prokaryotes > Bacteria > Betaproteobacteria > Neisseria)
The steps and any description are KEGG's general ones. This genome's genes are matched to them by orthology.

Reactions:
- L-Tyrosine <=> 3-(4-Hydroxyphenyl)pyruvate. L-Tyrosine + 2-Oxoglutarate <=> 3-(4-Hydroxyphenyl)pyruvate + L-Glutamate (R00734, EC 2.6.1.1, 2.6.1.57, 2.6.1.9). Catalysed by aspartate aminotransferase: J7445_08770; histidinol-phosphate aminotransferase: J7445_08180; aromatic-amino-acid transaminase: J7445_08025.
- Prephenate => 3-(4-Hydroxyphenyl)pyruvate. Prephenate + NAD+ <=> 3-(4-Hydroxyphenyl)pyruvate + CO2 + NADH + H+ (R01728, EC 1.3.1.12). Catalysed by prephenate dehydrogenase: J7445_00570.

Name of this pathway: Novobiocin biosynthesis - Neisseria sicca
KEGG pathway nsc00401
Class: Metabolism > Biosynthesis of other secondary metabolites
